A KEGG organism pathway
Organism: Trichothermofontia sichuanensis (Prokaryotes > Bacteria > Cyanobacteriota > Trichothermofontia)
Genes are placed on KEGG's reference pathway by orthology. The organism may not use every step.

## Reaction sequence 1
1. L-Aspartate => 4-Phospho-L-aspartate. ATP + L-Aspartate <=> ADP + 4-Phospho-L-aspartate (R00480, EC 2.7.2.4). Catalysed by aspartate kinase: OOK60_05910.
2. 4-Phospho-L-aspartate => L-Aspartate 4-semialdehyde. L-Aspartate 4-semialdehyde + Orthophosphate + NADP+ <=> 4-Phospho-L-aspartate + NADPH + H+ (R02291, EC 1.2.1.11). Catalysed by aspartate-semialdehyde dehydrogenase: OOK60_06445.
3. L-Aspartate 4-semialdehyde <=> L-Homoserine. L-Homoserine + NAD+ <=> L-Aspartate 4-semialdehyde + NADH + H+ (R01773, EC 1.1.1.3). Catalysed by homoserine dehydrogenase: OOK60_15875. Alternatively: L-Homoserine + NADP+ <=> L-Aspartate 4-semialdehyde + NADPH + H+ (R01775, EC 1.1.1.3). Catalysed by homoserine dehydrogenase: OOK60_15875.
4. L-Homoserine => O-Phospho-L-homoserine. ATP + L-Homoserine <=> ADP + O-Phospho-L-homoserine (R01771, EC 2.7.1.39). Catalysed by homoserine kinase: thrB (OOK60_15560).
5. O-Phospho-L-homoserine => L-Threonine. O-Phospho-L-homoserine + H2O <=> L-Threonine + Orthophosphate (R01466, EC 4.2.3.1). Catalysed by threonine synthase: thrC (OOK60_00820), thrC (OOK60_09095), OOK60_16220.

## Reaction sequence 2
1. Glycine + Lipoylprotein <=> [Protein]-S8-aminomethyldihydrolipoyllysine + CO2 (R03425, EC 1.4.4.2). Catalysed by glycine cleavage system P protein (glycine dehydrogenase) subunit 1: gcvPA (OOK60_07795); glycine cleavage system P protein (glycine dehydrogenase) subunit 2: gcvPB (OOK60_02565).
2. [Protein]-S8-aminomethyldihydrolipoyllysine + Tetrahydrofolate <=> Dihydrolipoylprotein + 5,10-Methylenetetrahydrofolate + Ammonia (R04125, EC 2.1.2.10). Catalysed by glycine cleavage system T protein (aminomethyltransferase): gcvT (OOK60_00860).
3. Dihydrolipoylprotein => Lipoylprotein. Dihydrolipoylprotein + NAD+ <=> Lipoylprotein + NADH + H+ (R03815, EC 1.8.1.4). Catalysed by dihydrolipoyl dehydrogenase: lpdA (OOK60_18630).
4. From the substrate of step 2: Glycine + Tetrahydrofolate => Ammonia + 5,10-Methylenetetrahydrofolate. Glycine + Tetrahydrofolate + NAD+ <=> 5,10-Methylenetetrahydrofolate + Ammonia + CO2 + NADH + H+ (R01221, EC 1.4.1.27). Catalysed by glycine cleavage system P protein (glycine dehydrogenase) subunit 1: gcvPA; glycine cleavage system P protein (glycine dehydrogenase) subunit 2: gcvPB; dihydrolipoyl dehydrogenase: lpdA; glycine cleavage system T protein (aminomethyltransferase): gcvT; glycine cleavage system H protein: gcvH (OOK60_18795).

## Further reactions
Glycine <=> L-Serine. 5,10-Methylenetetrahydrofolate + Glycine + H2O <=> Tetrahydrofolate + L-Serine (R00945, EC 2.1.2.1). Catalysed by glycine hydroxymethyltransferase: OOK60_03425.
L-Serine => Pyruvate. L-Serine <=> Pyruvate + Ammonia (R00220, EC 4.3.1.19). Catalysed by threonine dehydratase: ilvA (OOK60_08825).
3-Phospho-D-glycerate <=> 3-Phosphonooxypyruvate. 3-Phospho-D-glycerate + NAD+ <=> 3-Phosphonooxypyruvate + NADH + H+ (R01513, EC 1.1.1.95). Catalysed by D-3-phosphoglycerate dehydrogenase / 2-oxoglutarate reductase: serA (OOK60_10845).
L-2,4-Diaminobutanoate => 1,3-Diaminopropane. L-2,4-Diaminobutanoate <=> 1,3-Diaminopropane + CO2 (R07650, EC 4.1.1.86). Catalysed by L-2,4-diaminobutyrate decarboxylase: OOK60_16480.
Glycine <=> L-2-Amino-3-oxobutanoic acid. Acetyl-CoA + Glycine <=> CoA + L-2-Amino-3-oxobutanoic acid (R00371, EC 2.3.1.29). Catalysed by glycine C-acetyltransferase: OOK60_16305.
L-Threonine => 2-Oxobutanoate. L-Threonine <=> 2-Oxobutanoate + Ammonia (R00996, EC 4.3.1.19). Catalysed by threonine dehydratase: ilvA.
L-Serine => L-Tryptophan. L-Serine + Indoleglycerol phosphate <=> L-Tryptophan + D-Glyceraldehyde 3-phosphate + H2O (R02722, EC 4.2.1.20). Catalysed by tryptophan synthase alpha chain: trpA (OOK60_17270); tryptophan synthase beta chain: trpB (OOK60_08325).
D-Glycerate => 3-Phospho-D-glycerate. ATP + D-Glycerate <=> ADP + 3-Phospho-D-glycerate (R01514, EC 2.7.1.31). Catalysed by D-glycerate 3-kinase: OOK60_10335.
2-Phospho-D-glycerate <=> 3-Phospho-D-glycerate (R01518, EC 5.4.2.11, 5.4.2.12). Catalysed by 2,3-bisphosphoglycerate-dependent phosphoglycerate mutase: OOK60_10815; 2,3-bisphosphoglycerate-independent phosphoglycerate mutase: gpmI (OOK60_15775).

The pathway described above: Glycine, serine and threonine metabolism - Trichothermofontia sichuanensis
KEGG pathway tsz00260
Class: Metabolism > Amino acid metabolism

## Modules complete in this genome
Threonine biosynthesis, aspartate => homoserine => threonine (M00018)
Glycine cleavage system (M00621)
